Glycosylphosphatidylinositol-anchor biosynthesis in Taenia solium

Class: Glycolipid biosynthesis. Proteins placed by automatic annotation (unreviewed entries).

Other members. Genes: Q8MPC7
